Protein glycosylation in Tyto alba

Class: Protein modification. Proteins placed by automatic annotation (unreviewed entries).

Member: dolichyldiphosphatase (EC 3.6.1.43). Genes: N341_06699 (A0A093EK66)
  a di-trans,poly-cis-dolichyl diphosphate + H2O = a di-trans,poly-cis-dolichyl phosphate + phosphate + H(+) [RHEA:14385]
Member: xylosylprotein 4-beta-galactosyltransferase (EC 2.4.1.133). Genes: N341_09271 (A0A093EGF4)
  3-O-(beta-D-xylosyl)-L-seryl-[protein] + UDP-alpha-D-galactose = 3-O-(beta-D-galactosyl-(1->4)-beta-D-xylosyl)-L-seryl-[protein] + UDP + H(+) [RHEA:15297]
Member: N-acetylgalactosaminide beta-1,3-galactosyltransferase (EC 2.4.1.122). Genes: N341_10710 (A0A093ER51)
  an N-acetyl-alpha-D-galactosaminyl derivative + UDP-alpha-D-galactose = a beta-D-galactosyl-(1->3)-N-acetyl-alpha-D-galactosaminyl derivative + UDP + H(+) [RHEA:15621]
Member: alpha-1,6-mannosyl-glycoprotein 6-beta-N-acetylglucosaminyltransferase (EC 2.4.1.155). Genes: N341_08683 (A0A093EXL7), N341_07494 (A0A093H0M5)
  N(4)-{beta-D-GlcNAc-(1->2)-[beta-D-GlcNAc-(1->4)]-alpha-D-Man-(1->3)-[beta-D-GlcNAc-(1->2)-alpha-D-Man-(1->6)]-beta-D-Man-(1->4)-beta-D-GlcNAc-(1->4)-beta-D-GlcNAc}-L-asparaginyl-[protein] + UDP-N-acetyl-alpha-D-glucosamine = N(4)-{beta-D-GlcNAc-(1->2)-[beta-D-GlcNAc-(1->4)]-alpha-D-Man-(1->3)-[beta-D-GlcNAc-(1->2)-[beta-D-GlcNAc-(1->6)]-alpha-D-Man-(1->6)]-beta-D-Man-(1->4)-beta-D-GlcNAc-(1->4)-beta-D-GlcNAc}-L-asparaginyl-[protein] + UDP + H(+) [RHEA:16921]
Member: N-acetyllactosamine synthase (EC 2.4.1.90). Genes: N341_00668 (A0A093EKK0)
  N-acetyl-D-glucosamine + UDP-alpha-D-galactose = beta-D-galactosyl-(1->4)-N-acetyl-D-glucosamine + UDP + H(+) [RHEA:17745]
Member: dolichyl-phosphate beta-D-mannosyltransferase (EC 2.4.1.83). Genes: N341_09876 (A0A093FXP3)
  a di-trans,poly-cis-dolichyl phosphate + GDP-alpha-D-mannose = a di-trans,poly-cis-dolichyl beta-D-mannosyl phosphate + GDP [RHEA:21184]
Member: dolichyl-diphosphooligosaccharide--protein glycotransferase (EC 2.4.99.18). Genes: N341_06483 (A0A093EKQ3), N341_07436 (A0A093EQ87)
  a di-trans,poly-cis-dolichyl diphosphooligosaccharide + L-asparaginyl-[protein] = N(4)-(oligosaccharide-(1->4)-N-acetyl-beta-D-glucosaminyl-(1->4)-N-acetyl-beta-D-glucosaminyl)-L-asparaginyl-[protein] + a di-trans,poly-cis-dolichyl diphosphate + H(+) [RHEA:22980]
Member: galactosylgalactosylxylosylprotein 3-beta-glucuronosyltransferase (EC 2.4.1.135). Genes: N341_11925 (A0A093F3T4), N341_08547 (A0A093F4D5), N341_13068 (A0A093FM01)
  3-O-(beta-D-galactosyl-(1->3)-beta-D-galactosyl-(1->4)-beta-D-xylosyl)-L-seryl-[protein] + UDP-alpha-D-glucuronate = 3-O-(beta-D-GlcA-(1->3)-beta-D-Gal-(1->3)-beta-D-Gal-(1->4)-beta-D-Xyl)-L-seryl-[protein] + UDP + H(+) [RHEA:24168]
Member: GDP-Man:Man1GlcNAc2-PP-dolichol alpha-1,3-mannosyltransferase (EC 2.4.1.132); GDP-Man:Man2GlcNAc2-PP-dolichol alpha-1,6-mannosyltransferase (EC 2.4.1.257). Genes: N341_13044 (A0A093I0X3)
  a beta-D-Man-(1->4)-beta-D-GlcNAc-(1->4)-alpha-D-GlcNAc-diphospho-di-trans,poly-cis-dolichol + GDP-alpha-D-mannose = an alpha-D-Man-(1->3)-beta-D-Man-(1->4)-beta-D-GlcNAc-(1->4)-alpha-D-GlcNAc-diphospho-di-trans,poly-cis-dolichol + GDP + H(+) [RHEA:29515]
  an alpha-D-Man-(1->3)-beta-D-Man-(1->4)-beta-D-GlcNAc-(1->4)-alpha-D-GlcNAc-diphospho-di-trans,poly-cis-dolichol + GDP-alpha-D-mannose = an alpha-D-Man-(1->3)-[alpha-D-Man-(1->6)]-beta-D-Man-(1->4)-beta-D-GlcNAc-(1->4)-alpha-D-GlcNAc-diphospho-di-trans,poly-cis-dolichol + GDP + H(+) [RHEA:29519]
Member: GDP-Man:Man3GlcNAc2-PP-dolichol alpha-1,2-mannosyltransferase (EC 2.4.1.131). Genes: N341_09954 (A0A093F1S0)
  an alpha-D-Man-(1->3)-[alpha-D-Man-(1->6)]-beta-D-Man-(1->4)-beta-D-GlcNAc-(1->4)-alpha-D-GlcNAc-diphospho-di-trans,poly-cis-dolichol + 2 GDP-alpha-D-mannose = an alpha-D-Man-(1->2)-alpha-D-Man-(1->2)-alpha-D-Man-(1->3)-[alpha-D-Man-(1->6)]-beta-D-Man-(1->4)-beta-D-GlcNAc-(1->4)-alpha-D-GlcNAc-diphospho-di-trans,poly-cis-dolichol + 2 GDP + 2 H(+) [RHEA:29523]
Member: dolichyl-P-Man:Man7GlcNAc2-PP-dolichol alpha-1,6-mannosyltransferase (EC 2.4.1.260). Genes: N341_01472 (A0A093ERB1)
  an alpha-D-Man-(1->2)-alpha-D-Man-(1->2)-alpha-D-Man-(1->3)-[alpha-D-Man-(1->2)-alpha-D-Man-(1->3)-alpha-D-Man-(1->6)]-beta-D-Man-(1->4)-beta-D-GlcNAc-(1->4)-alpha-D-GlcNAc-diphospho-di-trans,poly-cis-dolichol + a di-trans,poly-cis-dolichyl beta-D-mannosyl phosphate = an alpha-D-Man-(1->2)-alpha-D-Man-(1->2)-alpha-D-Man-(1->3)-[alpha-D-Man-(1->2)-alpha-D-Man-(1->3)-[alpha-D-Man-(1->6)]-alpha-D-Man-(1->6)]-beta-D-Man-(1->4)-beta-D-GlcNAc-(1->4)-alpha-D-GlcNAc-diphospho-di-trans,poly-cis-dolichol + a di-trans,poly-cis-dolichyl phosphate + H(+) [RHEA:29535]
Member: dolichyl-P-Glc:Man9GlcNAc2-PP-dolichol alpha-1,3-glucosyltransferase (EC 2.4.1.267). Genes: N341_08454 (A0A093F4E4)
  an alpha-D-Man-(1->2)-alpha-D-Man-(1->2)-alpha-D-Man-(1->3)-[alpha-D-Man-(1->2)-alpha-D-Man-(1->3)-[alpha-D-Man-(1->2)-alpha-D-Man-(1->6)]-alpha-D-Man-(1->6)]-beta-D-Man-(1->4)-beta-D-GlcNAc-(1->4)-alpha-D-GlcNAc-diphospho-di-trans,poly-cis-dolichol + a di-trans,poly-cis-dolichyl beta-D-glucosyl phosphate = an alpha-D-Glc-(1->3)-alpha-D-Man-(1->2)-alpha-D-Man-(1->2)-alpha-D-Man-(1->3)-[alpha-D-Man-(1->2)-alpha-D-Man-(1->3)-[alpha-D-Man-(1->2)-alpha-D-Man-(1->6)]-alpha-D-Man-(1->6)]-beta-D-Man-(1->4)-beta-D-GlcNAc-(1->4)-alpha-D-GlcNAc-diphospho-di-trans,poly-cis-dolichol + a di-trans,poly-cis-dolichyl phosphate + H(+) [RHEA:30635]
Member: glucosylceramide beta-1,4-galactosyltransferase (EC 2.4.1.274). Genes: N341_07977 (A0A093F2Y1)
  a beta-D-glucosyl-(1<->1')-N-acylsphing-4-enine + UDP-alpha-D-galactose = a beta-D-Gal-(1->4)-beta-D-Glc-(1<->1)-Cer(d18:1(4E)) + UDP + H(+) [RHEA:31495]
Member: protein O-mannose beta-1,4-N-acetylglucosaminyltransferase (EC 2.4.1.312). Genes: N341_03870 (A0A093FBZ9)
  3-O-(alpha-D-mannosyl)-L-threonyl-[protein] + UDP-N-acetyl-alpha-D-glucosamine = 3-O-(N-acetyl-beta-D-glucosaminyl-(1->4)-alpha-D-mannosyl)-L-threonyl-[protein] + UDP + H(+) [RHEA:37663]
Member: polypeptide N-acetylgalactosaminyltransferase (EC 2.4.1.41). Genes: N341_06974 (A0A093ELJ5), N341_01480 (A0A093F557), N341_01372 (A0A093FRT0)
  L-threonyl-[protein] + UDP-N-acetyl-alpha-D-galactosamine = a 3-O-[N-acetyl-alpha-D-galactosaminyl]-L-threonyl-[protein] + UDP + H(+) [RHEA:52424]
  L-seryl-[protein] + UDP-N-acetyl-alpha-D-galactosamine = a 3-O-[N-acetyl-alpha-D-galactosaminyl]-L-seryl-[protein] + UDP + H(+) [RHEA:23956]
Member: ditrans,polycis-polyprenyl diphosphate synthase [(2E,6E)-farnesyl diphosphate specific] (EC 2.5.1.87). Genes: N341_03906 (A0A093F1L6)
  n isopentenyl diphosphate + (2E,6E)-farnesyl diphosphate = a di-trans,poly-cis-polyprenyl diphosphate + n diphosphate [RHEA:53008]
Member: D-ribitol-5-phosphate cytidylyltransferase (EC 2.7.7.40). Genes: N341_03187 (A0A093H1T4)
  D-ribulose 5-phosphate + CTP + H(+) = CDP-D-ribulose + diphosphate [RHEA:53612]
  D-ribitol 5-phosphate + CTP + H(+) = CDP-L-ribitol + diphosphate [RHEA:12456]
  D-ribose 5-phosphate + CTP + H(+) = CDP-D-ribose + diphosphate [RHEA:53872]
Member. Genes: N341_07832 (A0A093HMF3)
  an N-acetyl-alpha-neuraminyl-(2->3)-beta-D-galactosyl-(1->4)-N-acetyl-beta-D-glucosaminyl derivative + GDP-beta-L-fucose = an alpha-Neu5Ac-(2->3)-beta-D-Gal-(1->4)-[alpha-L-Fuc-(1->3)]-beta-D-GlcNAc derivative + GDP + H(+) [RHEA:56076]
Member: peptide-O-fucosyltransferase (EC 2.4.1.221). Genes: N341_02761 (A0A093F8G6)
  L-seryl-[protein] + GDP-beta-L-fucose = 3-O-(alpha-L-fucosyl)-L-seryl-[protein] + GDP + H(+) [RHEA:63644]
  L-threonyl-[protein] + GDP-beta-L-fucose = 3-O-(alpha-L-fucosyl)-L-threonyl-[protein] + GDP + H(+) [RHEA:70491]
Member: polyprenal reductase (EC 1.3.1.94); 3-oxo-5alpha-steroid 4-dehydrogenase (NADP(+)) (EC 1.3.1.22). Genes: SRD5A3 (A0A2H4WM82)
  a di-trans,poly-cis-dolichal + NADP(+) = a di-trans,poly-cis-polyprenal + NADPH + H(+) [RHEA:80727]
  17beta-hydroxy-5alpha-androstan-3-one + NADP(+) = testosterone + NADPH + H(+) [RHEA:50820]
  androst-4-ene-3,17-dione + NADPH + H(+) = 5alpha-androstan-3,17-dione + NADP(+) [RHEA:50816]
  a 3-oxo-5alpha-steroid + NADP(+) = a 3-oxo-Delta(4)-steroid + NADPH + H(+) [RHEA:54384]
Member: polyprenal reductase (EC 1.3.1.94); 3-oxo-5alpha-steroid 4-dehydrogenase (NADP(+)) (EC 1.3.1.22). Genes: N341_08140 (A0A093F9P2)
  a di-trans,poly-cis-dolichal + NADP(+) = a di-trans,poly-cis-polyprenal + NADPH + H(+) [RHEA:80727]
  a 3-oxo-5alpha-steroid + NADP(+) = a 3-oxo-Delta(4)-steroid + NADPH + H(+) [RHEA:54384]
  androst-4-ene-3,17-dione + NADPH + H(+) = 5alpha-androstan-3,17-dione + NADP(+) [RHEA:50816]
  17beta-hydroxy-5alpha-androstan-3-one + NADP(+) = testosterone + NADPH + H(+) [RHEA:50820]
Other members. Genes: N341_09525 (A0A093EP43), N341_09830 (A0A093EPF1), N341_02038 (A0A093EWC9), N341_12902 (A0A093F6F9), N341_06362 (A0A093FGM4), N341_12036 (A0A093FQ09), N341_05206 (A0A093FQ10), N341_02991 (A0A093FQ47), N341_07998 (A0A093FQY2), N341_11299 (A0A093HR76), N341_09909 (A0A093I096)
